Oxidative phosphorylation in Pteruthius melanotis

Class: Energy metabolism. Proteins placed by automatic annotation (unreviewed entries).

Other members. Genes: Cox5a (PTEMEL_R09081, A0A852MBE7), Cox4i1 (PTEMEL_R06320, A0A852MVA6), Cox7b (PTEMEL_R06696, A0A852MYX9), Cox6a1 (PTEMEL_R10084, A0A852N619), Cox7c (PTEMEL_R02915, A0A852NCG6)
